Glycosaminoglycan biosynthesis - chondroitin sulfate / dermatan sulfate - Rhinolophus ferrumequinum (greater horseshoe bat)
KEGG pathway rfq00532
Organism: Rhinolophus ferrumequinum (greater horseshoe bat) (Eukaryotes > Animals > Mammals > Chiroptera)
Projected from a reference pathway through KEGG orthologs, so not all of it need apply to this organism.
Class: Metabolism > Glycan biosynthesis and metabolism

Glycosaminoglycan biosynthesis, linkage tetrasaccharide (module M00057, complete in this genome):
Step 1: [Protein]-L-serine => (Xyl)1 (Ser)1. UDP-D-xylose + [Protein]-L-serine <=> UDP + G00154 (R05925, EC 2.4.2.26). Catalysed by protein xylosyltransferase: XYLT2 (117013516), XYLT1 (117019499).
Step 2: (Xyl)1 (Ser)1 => (Gal)1 (Xyl)1 (Ser)1. UDP-D-galactose + G00154 <=> UDP + G00155 (R05926, EC 2.4.1.133). Catalysed by xylosylprotein 4-beta-galactosyltransferase: B4GALT7 (117016721).
Step 3: (Gal)1 (Xyl)1 (Ser)1 => (Gal)2 (Xyl)1 (Ser)1. UDP-D-galactose + G00155 <=> UDP + G00156 (R05927, EC 2.4.1.134). Catalysed by galactosylxylosylprotein 3-beta-galactosyltransferase: B3GALT6 (117026943).
Step 4: (Gal)2 (Xyl)1 (Ser)1 => (Gal)2 (GlcA)1 (Xyl)1 (Ser)1. UDP-D-glucuronate + G00156 <=> UDP + G00157 (R05928, EC 2.4.1.135). Catalysed by galactosylgalactosylxylosylprotein 3-beta-glucuronosyltransferase 3: B3GAT3 (117031229).

Glycosaminoglycan biosynthesis, chondroitin sulfate backbone (module M00058, complete in this genome):
Step 1: (Gal)2 (GlcA)1 (Xyl)1 (Ser)1 => (Gal)2 (GalNAc)1 (GlcA)1 (Xyl)1 (Ser)1. UDP-N-acetyl-D-galactosamine + G00157 <=> UDP + G00158 (R05929, EC 2.4.1.174). Catalysed by chondroitin sulfate N-acetylgalactosaminyltransferase 1/2: CSGALNACT1 (117021457), CSGALNACT2 (117036051).
Step 2: (Gal)2 (GalNAc)1 (GlcA)1 (Xyl)1 (Ser)1 => (Gal)2 (GalNAc)1 (GlcA)2 (Xyl)1 (Ser)1. UDP-D-glucuronate + G00158 <=> UDP + G00159 (R05931, EC 2.4.1.226). Catalysed by chondroitin polymerizing factor: CHPF (117025845); chondroitin polymerizing factor 2: CHPF2 (117018103); chondroitin sulfate synthase: CHSY3 (117016457), CHSY1 (117018974).
Step 3: (Gal)2 (GalNAc)1 (GlcA)2 (Xyl)1 (Ser)1 => (Gal)2 (GalNAc)2 (GlcA)2 (Xyl)1 (Ser)1. UDP-N-acetyl-D-galactosamine + G00159 <=> UDP + G00160 (R05932, EC 2.4.1.175). Catalysed by chondroitin polymerizing factor: CHPF; chondroitin sulfate synthase: CHSY3, CHSY1.

Further reactions:
Chondroitin <=> Dermatan (R04104, EC 5.1.3.19). Catalysed by chondroitin-glucuronate 5-epimerase: DSEL (117011720), DSE (117020351).

Other genes on the map:
CHST11 (117028709): carbohydrate sulfotransferase 11 isoform X1 [K01017; EC 2.8.2.5]
CHST3 (117036125): carbohydrate sulfotransferase 3 [K01020; EC 2.8.2.17]
UST (117020349): dermatan/chondrotin sulfate uronyl 2-O-sulfotransferase UST [K03193; EC 2.8.2.-]
CHST12 (117016668): carbohydrate sulfotransferase 12 [K04742; EC 2.8.2.5]
CHST7 (117022142): carbohydrate sulfotransferase 7 [K04743; EC 2.8.2.17]
CHST13 (117038644): carbohydrate sulfotransferase 13 isoform X1 [K07779; EC 2.8.2.5]
CHST14 (117022780): carbohydrate sulfotransferase 14 [K08105; EC 2.8.2.35]
CHST15 (117036007): carbohydrate sulfotransferase 15 [K08106; EC 2.8.2.33]

Modules complete in this genome:
Glycosaminoglycan biosynthesis, linkage tetrasaccharide (M00057)
Glycosaminoglycan biosynthesis, chondroitin sulfate backbone (M00058)
